MapMan bin: Protein biosynthesis > ribosome biogenesis > large ribosomal subunit (LSU) > LSU proteome > component eL15
Species: Chenopodium quinoa
Database: MapMan bin assignment (MapMan store resource 546)
Identifier: 17.1.2.1.15
Parent bin: Protein biosynthesis > ribosome biogenesis > large ribosomal subunit (LSU) > LSU proteome

Genes assigned to this bin (2):
- aur62012748-ra
- aur62021910-ra
